Organism: Salinadaptatus halalkaliphilus. Proteins placed by automatic annotation (unreviewed entries).

Sub-pathway: isopentenyl diphosphate from (R)-mevalonate
Step 1 of 3: mevalonate kinase (EC 2.7.1.36). Genes: mvk (D8Y22_17785, A0A4S3TK91)
  (R)-mevalonate + ATP = (R)-5-phosphomevalonate + ADP + H(+) [RHEA:17065]

Pathway: isopentenyl diphosphate biosynthesis via mevalonate pathway (isoprenoid biosynthesis) in Salinadaptatus halalkaliphilus.
